MapMan bin: Cell wall organisation > cutin and suberin > cuticular lipid formation > acyl-reduction pathway > wax ester synthase and diacylglycerol acyltransferase
Species: Selaginella moellendorffii
Database: MapMan bin assignment (PLAZA 5.0)
Identifier: 21.9.1.6.2
Parent bin: Cell wall organisation > cutin and suberin > cuticular lipid formation > acyl-reduction pathway

Genes assigned to this bin (1):
- SMO337G0073
